External stimuli response > pathogen > effector-triggered immunity (ETI) network > EDS1-PAD4/SAG101 signalling heterodimers > component PAD4
Arabidopsis thaliana, MapMan bin assignment (PLAZA 5.0)

Identifier: 26.9.2.4.2
Parent bin: External stimuli response > pathogen > effector-triggered immunity (ETI) network > EDS1-PAD4/SAG101 signalling heterodimers

Genes assigned to this bin (1):
- PAD4 (alpha/beta-Hydrolases superfamily protein)
